Ascorbate and aldarate metabolism - Burkholderia semiarida
KEGG pathway bser00053
Organism: Burkholderia semiarida (Prokaryotes > Bacteria > Betaproteobacteria > Burkholderia)
Projected from a reference pathway through KEGG orthologs, so not all of it need apply to this organism.
Only part of this genome's gene assignments is listed here.
Class: Metabolism > Carbohydrate metabolism

## Reactions
  D-Glucuronolactone <=> D-Glucarate. D-Glucuronolactone + NAD+ + 2 H2O <=> D-Glucarate + NADH + H+ (R02957, EC 1.2.1.3). Catalysed by aldehyde dehydrogenase (NAD+): R0290_26310, R0290_29250.
  D-Glucarate <=> 5-Dehydro-4-deoxy-D-glucarate. D-Glucarate <=> 5-Dehydro-4-deoxy-D-glucarate + H2O (R02752, EC 4.2.1.40). Catalysed by glucarate dehydratase: gudD (R0290_05690).
  5-Dehydro-4-deoxy-D-glucarate <=> 2,5-Dioxopentanoate. 5-Dehydro-4-deoxy-D-glucarate <=> 2,5-Dioxopentanoate + H2O + CO2 (R02279, EC 4.2.1.41). Catalysed by 5-dehydro-4-deoxyglucarate dehydratase: kdgD (R0290_19280).
  2,5-Dioxopentanoate <=> 2-Oxoglutarate. 2,5-Dioxopentanoate + NADP+ + H2O <=> 2-Oxoglutarate + NADPH + H+ (R00264, EC 1.2.1.3). Catalysed by aldehyde dehydrogenase (NAD+): R0290_26310, R0290_29250.
  D-Glucarate <=> 2-Dehydro-3-deoxy-D-glucarate. D-Glucarate <=> 2-Dehydro-3-deoxy-D-glucarate + H2O (R08056, EC 4.2.1.40). Catalysed by glucarate dehydratase: gudD.
  2-Dehydro-3-deoxy-L-arabinonate <=> 2,5-Dioxopentanoate. 2-Dehydro-3-deoxy-L-arabinonate <=> 2,5-Dioxopentanoate + H2O (R02278, EC 4.2.1.43). Catalysed by 2-keto-3-deoxy-L-arabinonate dehydratase: R0290_20450.
  D-Galactarate <=> 5-Dehydro-4-deoxy-D-glucarate. D-Galactarate <=> 5-Dehydro-4-deoxy-D-glucarate + H2O (R05608, EC 4.2.1.42). Catalysed by galactarate dehydratase: garD (R0290_19275).
